Molybdopterin biosynthesis in Advenella incenata

Class: Cofactor biosynthesis. Proteins placed by automatic annotation (unreviewed entries).

Member: molybdopterin synthase (EC 2.8.1.12). Genes: EV681_1321 (A0A4V2FTV2)
  2 [molybdopterin-synthase sulfur-carrier protein]-C-terminal-Gly-aminoethanethioate + cyclic pyranopterin phosphate + H2O = molybdopterin + 2 [molybdopterin-synthase sulfur-carrier protein]-C-terminal Gly-Gly + 2 H(+) [RHEA:26333]
Member: molybdopterin adenylyltransferase (EC 2.7.7.75). Genes: EV681_1391 (A0A4Q7VSR1)
  molybdopterin + ATP + H(+) = adenylyl-molybdopterin + diphosphate [RHEA:31331]
Member: molybdopterin molybdotransferase (EC 2.10.1.1). Genes: EV681_1318 (A0A4Q7VSR4)
  adenylyl-molybdopterin + molybdate = Mo-molybdopterin + AMP + H(+) [RHEA:35047]
Member: GTP 3',8-cyclase (EC 4.1.99.22). Genes: moaA (EV681_1316, A0A4Q7VSK0)
  GTP + AH2 + S-adenosyl-L-methionine = (8S)-3',8-cyclo-7,8-dihydroguanosine 5'-triphosphate + 5'-deoxyadenosine + L-methionine + A + H(+) [RHEA:49576]
Member: cyclic pyranopterin monophosphate synthase (EC 4.6.1.17). Genes: moaC (EV681_1323, A0A4Q7VT99)
  (8S)-3',8-cyclo-7,8-dihydroguanosine 5'-triphosphate = cyclic pyranopterin phosphate + diphosphate [RHEA:49580]
Other members. Genes: EV681_1322 (A0A4Q7VSK8), EV681_1320 (A0A4Q7VT31)
